D-Alanine metabolism in Helicobacter acinonychis (strain Sheeba)
Subsystem of Path2Models BMID000000141242, a genome-scale metabolic model of Helicobacter acinonychis (strain Sheeba). It holds 2 reactions and 2 genes.
The model assigns no subsystems; reactions are grouped by the KEGG pathway of their KEGG reaction, so a group may be only a fragment of its pathway. Arrows are two-way because the pipeline did not curate directions.

1. D-alanine:D-alanine ligase (ADP-forming) (MNXR614_i), EC 6.3.2.4
   H(+) + D-alanyl-D-alanine + ADP + phosphate ⇌ 2 D-alanine zwitterion + ATP  (intracellular)
   Genes: HAC_RS02985 [Hac_0681]
   KEGG R01150

2. alanine racemase (MNXR626_i), EC 5.1.1.1
   D-alanine zwitterion ⇌ L-alanine zwitterion  (intracellular)
   Genes: alr [Hac_1313]
   KEGG R00401

Genes: HAC_RS02985, alr